MapMan bin: Nucleotide metabolism > deoxynucleotides
Species: Brassica oleracea
Database: MapMan bin assignment (PLAZA 5.0)
Identifier: 6.3
Parent bin: Nucleotide metabolism
Child terms with annotated genes: Nucleotide metabolism > deoxynucleotides > biosynthesis (9); Nucleotide metabolism > deoxynucleotides > salvage pathway (16); Nucleotide metabolism > deoxynucleotides > catabolism (3)

Nucleotide metabolism > deoxynucleotides > biosynthesis (9):
BolC1t00410H, BolC2t11438H, BolC3t15626H, BolC3t17974H, BolC3t20035H, BolC7t41864H, BolC7t43447H, BolC7t44130H, BolC7t46493H

Nucleotide metabolism > deoxynucleotides > salvage pathway (16):
- BolC3t16574H
- BolC7t41575H
- BolC6t39667H
- BolC9t55603H
- BolC2t10234H
- BolC7t44967H
- BolC8t50393H
- BolC3t18584H
- BolC1t05531H
- BolC5t31414H
- BolC3t21604H
- BolC5t34606H
- BolC9t58046H
- BolC1t01840H
- BolC2t08983H
- BolC9t53841H

Nucleotide metabolism > deoxynucleotides > catabolism (3):
BolC1t03129H BolC3t19396H BolC4t26288H
